N-acetylneuraminate metabolism in Actinomadura pelletieri DSM 43383

Class: Amino-sugar metabolism. Proteins placed by automatic annotation (unreviewed entries).

Other members. Genes: BZB76_1937 (A0A495QT50)
